4 hydroxyphenylacetate catabolism in Aliicoccus persicus IBRC M10081
Subsystem of EMBL GEMs Aliicoccus persicus IBRC M10081, a genome-scale metabolic model of Aliicoccus persicus IBRC M10081. It holds 8 reactions and 8 genes.
The model file names no subsystems; reactions are grouped by the subsystem or pathway that their identifiers have in BiGG, VMH, KEGG or MetaCyc, so a group may be only a fragment of its pathway.

reaction | equation | compartment | EC | gene rule | PMID
4HOXPACMOF: 4 hydroxyphenylacetate 3 monooxygenase FADH2 | FADH2 + O2 + 4-Hydroxyphenylacetate => FAD + H2O + 3-4-Dihydroxyphenylacetate | cytosol | 1.14.14.9 | WP_091474071.1 | -
DHPDO: 3 4 dihydroxyphenylacetate 2 3 dioxygenase | O2 + 3-4-Dihydroxyphenylacetate => H+ + 2-Hydroxy-5-carboxymethylmuconate-Semialdehyde | cytosol | 1.13.11.15 | - | -
CMCMSAD: 4 carboxy 2 hydroxymuconate 6 semialdehyde dehydrogenase | H2O + NAD+ + 2-Hydroxy-5-carboxymethylmuconate-Semialdehyde => 2 H+ + NADH + 5-Carboxymethyl-2-hydroxymuconate | cytosol | 1.2.1.60 | WP_091474076.1 | -
CMHMI: 5 carboxymethyl 2 hydroxymuconate delta isomerase | 5-Carboxymethyl-2-hydroxymuconate => 5-Carboxy-2-oxohept-3-enedioate | cytosol | 5.3.3.10 | WP_091474085.1 | -
OPTCCL: 5 carboxy 2 oxohept 3 enedioate decarboxylation | H+ + 5-Carboxy-2-oxohept-3-enedioate => CO2 + 2-Hydroxyhepta-2-4-dienedioate | cytosol | - | WP_091474081.1 or WP_091474083.1 or WP_091474974.1 | -
2HH24DDH: 2hh24dd hydratase | H2O + 2-Hydroxyhepta-2-4-dienedioate => 4-Hydroxy-2-ketopimelate | cytosol | - | - | -
4H2KPILY: 4h2kpi Lyase | 4-Hydroxy-2-ketopimelate => Pyruvate + Succinic semialdehyde | cytosol | 4.1.2.52 | - | -
HPA3MO: 4 hydroxyphenylacetate 3 monooxygenase nadh | H+ + NADH + O2 + 4-Hydroxyphenylacetate => H2O + NAD+ + 3-4-Dihydroxyphenylacetate | cytosol | 1.14.14.9 | WP_091474071.1 or WP_091474074.1 or WP_091476554.1 | -